Organism: Novilysobacter ciconiae. Proteins placed by automatic annotation (unreviewed entries).

Sub-pathway: L-valine from pyruvate
Step 1 of 4: acetolactate synthase (EC 2.2.1.6). Genes: INQ41_02870 (A0A7S6ZSM8)
  2 pyruvate + H(+) = (2S)-2-acetolactate + CO2 [RHEA:25249]
Step 2 of 4: ketol-acid reductoisomerase (NADP(+)) (EC 1.1.1.86); ketol-acid reductoisomerase [NAD(P)(+)] (EC 1.1.1.383). Genes: ilvC (INQ41_02875, A0A7S6ZST3)
  (2R)-2,3-dihydroxy-3-methylbutanoate + NADP(+) = (2S)-2-acetolactate + NADPH + H(+) [RHEA:22068]
  (2R,3R)-2,3-dihydroxy-3-methylpentanoate + NADP(+) = (S)-2-ethyl-2-hydroxy-3-oxobutanoate + NADPH + H(+) [RHEA:13493]
Step 3 of 4: dihydroxy-acid dehydratase (EC 4.2.1.9). Genes: ilvD (INQ41_02880, A0A7S6ZSN7)
  (2R)-2,3-dihydroxy-3-methylbutanoate = 3-methyl-2-oxobutanoate + H2O [RHEA:24809]
  (2R,3R)-2,3-dihydroxy-3-methylpentanoate = (S)-3-methyl-2-oxopentanoate + H2O [RHEA:27694]

Pathway: L-valine biosynthesis (amino-acid biosynthesis) in Novilysobacter ciconiae.
